# ABC transporters - Halichoeres trimaculatus (threespot wrasse)
KEGG pathway htc02010
Organism: Halichoeres trimaculatus (threespot wrasse) (Eukaryotes > Animals > Fishes > other Teleostei)
Derived from the reference map by orthology, which does not show that the pathway is active here.
Only part of this genome's gene assignments is listed here.
Class: Environmental Information Processing > Membrane transport

The ATP-binding cassette (ABC) transporters form one of the largest known protein families, and are widespread in bacteria, archaea, and eukaryotes. They couple ATP hydrolysis to active transport of a wide variety of substrates such as ions, sugars, lipids, sterols, peptides, proteins, and drugs. The structure of a prokaryotic ABC transporter usually consists of three components; typically two integral membrane proteins each having six transmembrane segments, two peripheral proteins that bind and hydrolyze ATP, and a periplasmic (or lipoprotein) substrate-binding protein. Many of the genes for the three components form operons as in fact observed in many bacterial and archaeal genomes. On the other hand, in a typical eukaryotic ABC transporter, the membrane spanning protein and the ATP-binding protein are fused, forming a multi-domain protein with the membrane-spanning domain (MSD) and the nucleotide-binding domain (NBD).

Genes:
cftr (141796443): cystic fibrosis transmembrane conductance regulator [K05031; EC 5.6.1.6]
abcc8 (141796404): ATP-binding cassette subfamily C (CFTR/MRP) member 8 [K05032]
abcc9 (141810417): ATP-binding cassette subfamily C (CFTR/MRP) member 9 [K05033]
abca3b (141809246): ATP-binding cassette, subfamily A (ABC1), member 3 [K05643]
141804181: ATP-binding cassette, subfamily A (ABC1), member 4 [K05644]
abca4a (141807408): ATP-binding cassette, subfamily A (ABC1), member 4 [K05644]
141808782: ATP-binding cassette, subfamily A (ABC1), member 12 [K05646]
abca5 (141785074): ATP-binding cassette, subfamily A (ABC1), member 5 [K05648]
tap1 (141800432): ATP-binding cassette, subfamily B (MDR/TAP), member 2 [K05653; EC 7.4.2.14]
tap2t (141785412): ATP-binding cassette, subfamily B (MDR/TAP), member 3 [K05654; EC 7.4.2.14]
tap2a (141803509): ATP-binding cassette, subfamily B (MDR/TAP), member 3 [K05654; EC 7.4.2.14]
abcb8 (141804897): ATP-binding cassette, subfamily B (MDR/TAP), member 8 [K05655]
abcb10 (141787451): ATP-binding cassette, subfamily B (MDR/TAP), member 10 [K05657]
abcb4 (141800173): ATP-binding cassette, subfamily B (MDR/TAP), member 1 [K05658; EC 7.6.2.2]
abcb6a (141786149): ATP-binding cassette, subfamily B (MDR/TAP), member 6 [K05661]
abcb6b (141808697): ATP-binding cassette, subfamily B (MDR/TAP), member 6 [K05661]
abcb7 (141793083): ATP-binding cassette, subfamily B (MDR/TAP), member 7 [K05662]
abcb11b (141785917): ATP-binding cassette, subfamily B (MDR/TAP), member 11 [K05664]
abcb11a (141808213): ATP-binding cassette, subfamily B (MDR/TAP), member 11 [K05664]
141805273: ATP-binding cassette, subfamily C (CFTR/MRP), member 1 [K05665; EC 7.6.2.3]
abcc6a (141806995): ATP-binding cassette, subfamily C (CFTR/MRP), member 1 [K05665; EC 7.6.2.3]
abcc1 (141809425): ATP-binding cassette, subfamily C (CFTR/MRP), member 1 [K05665; EC 7.6.2.3]
abcc3 (141784697): ATP-binding cassette, subfamily C (CFTR/MRP), member 3 [K05667]
141793405: ATP-binding cassette, subfamily C (CFTR/MRP), member 5 [K05668]
141787386: ATP-binding cassette sub-family C member 12-like [K05672]
141787703: ATP-binding cassette sub-family C member 12-like isoform X1 [K05672]
abcc10 (141803267): ATP-binding cassette, subfamily C (CFTR/MRP), member 10 [K05674]
abcd1 (141799058): ATP-binding cassette, subfamily D (ALD), member 1 [K05675; EC 7.6.2.4]
abcd2 (141810859): ATP-binding cassette, subfamily D (ALD), member 2 [K05676; EC 7.6.2.4]
abcd4 (141801762): ATP-binding cassette, subfamily D (ALD), member 4 [K05678; EC 7.6.2.8]
abcg1 (141798112): ATP-binding cassette, subfamily G (WHITE), member 1 [K05679]
abcg4a (141791875): ATP-binding cassette, subfamily G (WHITE), member 4 [K05680]
141797955: ATP-binding cassette, subfamily G (WHITE), member 4 [K05680]
abcg2a (141784327): ATP-binding cassette, subfamily G (WHITE), member 2 [K05681]
abcg2b (141802877): ATP-binding cassette, subfamily G (WHITE), member 2 [K05681]
abcg2d (141808188): ATP-binding cassette, subfamily G (WHITE), member 2 [K05681]
abcg5 (141795133): ATP-binding cassette, subfamily G (WHITE), member 5 (sterolin 1) [K05683]
abcg8 (141795131): ATP-binding cassette, subfamily G (WHITE), member 8 (sterolin 2) [K05684]
